Lipopolysaccharide biosynthesis in Pseudidiomarina taiwanensis

Class: Bacterial outer membrane biogenesis. Proteins placed by automatic annotation (unreviewed entries).

Member: 3-deoxy-8-phosphooctulonate synthase (EC 2.5.1.55). Genes: kdsA (CWI83_03715, A0A432ZNZ9)
  D-arabinose 5-phosphate + phosphoenolpyruvate + H2O = 3-deoxy-alpha-D-manno-2-octulosonate-8-phosphate + phosphate [RHEA:14053]
Member: Kdo2-lipid IVA acyltransferase (EC 2.3.1.241). Genes: lpxL (CWI83_00205, A0A432ZP52)
  an alpha-Kdo-(2->4)-alpha-Kdo-(2->6)-lipid IVA + a fatty acyl-[ACP] = an alpha-Kdo-(2->4)-alpha-Kdo-(2->6)-(acyl)-lipid IVA + holo-[ACP] [RHEA:69396]
